Protein homeostasis > protein quality control > smallHsp holdase chaperone activities > class-C-I protein
Aquilegia oxysepala, MapMan bin assignment (PLAZA 5.0)

Identifier: 19.1.8.1
Parent bin: Protein homeostasis > protein quality control > smallHsp holdase chaperone activities

Genes assigned to this bin (7):
Aqoxy1G01948, Aqoxy3G02478, Aqoxy3G02477, Aqoxy7G02963, Aqoxy3G02368, Aqoxy1G02607, Aqoxy1G01240
